Organism: Xanthobacter tagetidis. Proteins placed by automatic annotation (unreviewed entries).

Other members. Genes: D9R14_17035 (A0A3L7A5Z5)

Pathway: bacterial cellulose biosynthesis (glycan metabolism) in Xanthobacter tagetidis.
